Organism: Neurospora tetrasperma FGSC 2508. Proteins placed by automatic annotation (unreviewed entries).

Sub-pathway: XMP from IMP
Step 1 of 1: IMP dehydrogenase (EC 1.1.1.205). Genes: NEUTE1DRAFT_91296 (F8N4F9)
  IMP + NAD(+) + H2O = XMP + NADH + H(+) [RHEA:11708]

Pathway: XMP biosynthesis via de novo pathway (purine metabolism) in Neurospora tetrasperma FGSC 2508.
